Thyroid hormone biosynthesis in Scopus umbretta

Class: Hormone biosynthesis. Proteins placed by automatic annotation (unreviewed entries).

Member: NAD(P)H oxidase (H2O2-forming) (EC 1.6.3.1). Genes: Duox2 (SCOUMB_R05127, A0A7L4I9K7)
  NADH + O2 + H(+) = H2O2 + NAD(+) [RHEA:11264]
  NADPH + O2 + H(+) = H2O2 + NADP(+) [RHEA:11260]
